# Protein translocation > nucleus > nucleocytoplasmic transport > nuclear pore complex (NPC) > outer ring > scaffold nucleoporin (SEH1)

Organism: Tarenaya hassleriana
Source: MapMan bin assignment (PLAZA 5.0)

Genes assigned to this bin (1):
- THA.LOC104823610

Identifier: 23.5.1.1.1.7
Parent bin: Protein translocation > nucleus > nucleocytoplasmic transport > nuclear pore complex (NPC) > outer ring
